Phytohormone action > brassinosteroid > biosynthesis > steroid 22-alpha-hydroxylase (DWF4)
Gossypium hirsutum, MapMan bin assignment (PLAZA 5.0)

Identifier: 11.3.1.1
Parent bin: Phytohormone action > brassinosteroid > biosynthesis

Genes assigned to this bin (2):
- Gohir.D11G191100
- Gohir.A11G184700
